Urea degradation in Corynebacterium kutscheri

Class: Nitrogen metabolism. Proteins placed by automatic annotation (unreviewed entries).

Sub-pathway: CO(2) and NH(3) from urea (urease route)
Step 1 of 1: urease (EC 3.5.1.5). Genes: ureA (UL82_00645, A0A0F6QYW7), ureC (UL82_00635, A0A0F6R0E6), ureB (UL82_00640, A0A0F6TCI4)
  urea + 2 H2O + H(+) = hydrogencarbonate + 2 NH4(+) [RHEA:20557]
